Protoporphyrin-IX biosynthesis in Bipolaris sorokiniana ND90Pr

Class: Porphyrin-containing compound metabolism. Proteins placed by automatic annotation (unreviewed entries).

Sub-pathway: 5-aminolevulinate from glycine
Step 1 of 1: 5-aminolevulinate synthase (EC 2.3.1.37). Genes: COCSADRAFT_197357 (M2SZ60)
  succinyl-CoA + glycine + H(+) = 5-aminolevulinate + CO2 + CoA [RHEA:12921]

Sub-pathway: coproporphyrinogen-III from 5-aminolevulinate
Step 1 of 4: porphobilinogen synthase (EC 4.2.1.24). Genes: COCSADRAFT_173082 (M2T0W6)
  2 5-aminolevulinate = porphobilinogen + 2 H2O + H(+) [RHEA:24064]
Step 4 of 4: uroporphyrinogen decarboxylase (EC 4.1.1.37). Genes: COCSADRAFT_161504 (M2S764)
  uroporphyrinogen III + 4 H(+) = coproporphyrinogen III + 4 CO2 [RHEA:19865]
  uroporphyrinogen I + 4 H(+) = coproporphyrinogen I + 4 CO2 [RHEA:31239]

Sub-pathway: protoporphyrin-IX from protoporphyrinogen-IX
Step 1 of 1: protoporphyrinogen oxidase (EC 1.3.3.4). Genes: COCSADRAFT_37429 (M2R9W2)
  protoporphyrinogen IX + 3 O2 = protoporphyrin IX + 3 H2O2 [RHEA:25576]

Not placed at a step:
Other members. Genes: COCSADRAFT_30747 (M2QW09), COCSADRAFT_87725 (M2SD40), COCSADRAFT_197685 (M2TAF4)
